Cell Envelope Biosynthesis in Bifidobacterium bohemicum DSM 22767
Subsystem of EMBL GEMs Bifidobacterium bohemicum DSM 22767, a genome-scale metabolic model of Bifidobacterium bohemicum DSM 22767. It holds 44 reactions and 24 genes.
The model file names no subsystems; reactions are grouped by the subsystem or pathway that their identifiers have in BiGG, VMH, KEGG or MetaCyc, so a group may be only a fragment of its pathway.

1. D-alanine-D-alanine ligase (reversible), EC 6.3.2.4
   2 D-Alanine + ATP ⇌ ADP + D-Alanyl-D-alanine + H+ + Phosphate  (cytosol)
   Genes: WP_033521435.1 or WP_081930337.1

2. UDP-N-acetylmuramoyl-L-alanyl-D-glutamyl-meso-2,6-diaminopimeloyl-D-alanyl-D-alanine synthetase, EC 6.3.2.10
   D-Alanyl-D-alanine + ATP + UDP-N-acetylmuramoyl-L-alanyl-D-gamma-glutamyl-meso-2,6-diaminopimelate → ADP + H+ + Phosphate + UDP-N-acetylmuramoyl-L-alanyl-D-glutamyl-meso-2,6-diaminopimeloyl-D-alanyl-D-alanine  (cytosol)
   Genes: WP_081930356.1

3. Phospho-N-acetylmuramoyl-pentapeptide-transferase (meso-2,6-diaminopimelate), EC 2.7.8.13
   Undecaprenyl phosphate + UDP-N-acetylmuramoyl-L-alanyl-D-glutamyl-meso-2,6-diaminopimeloyl-D-alanyl-D-alanine → Undecaprenyl-diphospho-N-acetylmuramoyl-L-alanyl-D-glutamyl-meso-2,6-diaminopimeloyl-D-alanyl-D-alanine + UMP  (cytosol)
   Genes: WP_033521318.1

4. UDP-N-acetylglucosamine-N-acetylmuramyl-(pentapeptide)pyrophosphoryl-undecaprenol N-acetylglucosamine transferase, EC 2.4.1.227
   UDP-N-acetyl-D-glucosamine + Undecaprenyl-diphospho-N-acetylmuramoyl-L-alanyl-D-glutamyl-meso-2,6-diaminopimeloyl-D-alanyl-D-alanine → H+ + Undecaprenyl-diphospho-N-acetylmuramoyl-(N-acetylglucosamine)-L-ala-D-glu-meso-2,6-diaminopimeloyl-D-ala-D-ala + UDP  (cytosol)
   Genes: WP_033521317.1

5. PBP substrate translocator
   Undecaprenyl-diphospho-N-acetylmuramoyl-(N-acetylglucosamine)-L-ala-D-glu-meso-2,6-diaminopimeloyl-D-ala-D-ala [cytosol] ⇌ Undecaprenyl-diphospho-N-acetylmuramoyl-(N-acetylglucosamine)-L-ala-D-glu-meso-2,6-diaminopimeloyl-D-ala-D-ala [extracellular space]
   Genes: WP_074428478.1

6. Murein polymerizing transglycosylase 2 (three linked units)
   Two linked disacharide pentapeptide murein units (uncrosslinked, middle of chain) + Undecaprenyl-diphospho-N-acetylmuramoyl-(N-acetylglucosamine)-L-ala-D-glu-meso-2,6-diaminopimeloyl-D-ala-D-ala → H+ + Three linked disacharide pentapeptide murein units (uncrosslinked, middle of chain) + Undecaprenyl diphosphate  (extracellular space)
   Genes: WP_081930428.1

7. Murein crosslinking transpeptidase 1A:(A2pm->D-ala) (periplasm)
   Three linked disacharide pentapeptide murein units (uncrosslinked, middle of chain) → 2 D-Alanine + Three disacharide linked murein units (pentapeptide crosslinked tetrapeptide (A2pm->D-ala) tetrapeptide corsslinked tetrapeptide (A2pm->D-ala)) (middle of chain)  (extracellular space)
   Genes: WP_081930428.1

8. Murein polymerizing transglycosylase
   2 Undecaprenyl-diphospho-N-acetylmuramoyl-(N-acetylglucosamine)-L-ala-D-glu-meso-2,6-diaminopimeloyl-D-ala-D-ala → 2 H+ + Two linked disacharide pentapeptide murein units (uncrosslinked, middle of chain) + 2 Undecaprenyl diphosphate  (extracellular space)
   Genes: WP_081930428.1

9. Murein crosslinking transpeptidase 1A:(A2pm->D-ala) (periplasm)
   Two linked disacharide pentapeptide murein units (uncrosslinked, middle of chain) → D-Alanine + Two disacharide linked murein units, pentapeptide crosslinked tetrapeptide (A2pm->D-ala) (middle of chain)  (extracellular space)
   Genes: WP_081930428.1

10. Murein crosslinking transpeptidase 1B:(A2pm->A2pm) (periplasm)
   Two linked disacharide pentapeptide murein units (uncrosslinked, middle of chain) → D-Alanyl-D-alanine + Two disacharide linked murein units, pentapeptide corsslinked tripeptide (A2pm->A2pm) (middle of chain)  (extracellular space)
   Genes: WP_081930428.1

11. Fatty-acid-CoA thioesterase (decanoate), EC 3.1.2.2
   Decanoyl-CoA (n-C10:0CoA) + H2O → CoA + Decanoate (n-C10:0) + H+  (cytosol)
   Genes: WP_033520517.1

12. Fatty-acid-CoA thioesterase (hexadecanoate), EC 3.1.2.22
   H2O + Palmitoyl-CoA (n-C16:0CoA) → CoA + H+ + Hexadecanoate (n-C16:0)  (cytosol)
   Genes: WP_033520517.1

13. Acyl-[acyl-carrier-protein] synthetase  (n-C16:0), EC 6.2.1.20
   Acyl carrier protein + ATP + Hexadecanoate (n-C16:0) → AMP + Palmitoyl-ACP (n-C16:0ACP) + Diphosphate  (cytosol)

14. Fatty-acid-CoA thioesterase (octanoate)
   H2O + Octanoyl-CoA (n-C8:0CoA) → CoA + H+ + Octanoate (n-C8:0)  (cytosol)
   Genes: WP_033520517.1

15. Fatty-acid-CoA ligase (dodecanoate transport via vectoral Co-A coupling)
   ATP [cytosol] + CoA [cytosol] + Dodecanoate (n-C12:0) [periplasm] + H+ [periplasm] → AMP [cytosol] + Dodecanoyl-CoA (n-C12:0CoA) [cytosol] + H+ [cytosol] + Diphosphate [cytosol]

16. Fatty-acid-CoA ligase (hexadecenoate transport via vectoral Co-A coupling)
   ATP [cytosol] + CoA [cytosol] + H+ [periplasm] + Hexadecenoate (n-C16:1) [periplasm] → AMP [cytosol] + H+ [cytosol] + Hexadecenoyl-CoA (n-C16:1CoA) [cytosol] + Diphosphate [cytosol]

17. Fatty-acid-CoA thioesterase (hexadecenoate)
   H2O + Hexadecenoyl-CoA (n-C16:1CoA) → CoA + H+ + Hexadecenoate (n-C16:1)  (cytosol)
   Genes: WP_033520517.1

18. Fatty-acid-CoA ligase (octadecanoate transport via vectoral Co-A coupling)
   ATP [cytosol] + CoA [cytosol] + H+ [periplasm] + Octadecanoate (n-C18:0) [periplasm] → AMP [cytosol] + H+ [cytosol] + Diphosphate [cytosol] + Stearoyl-CoA (n-C18:0CoA) [cytosol]

19. Fatty-acid-CoA thioesterase (octadecanoate), EC 3.1.2.2
   H2O + Stearoyl-CoA (n-C18:0CoA) → CoA + H+ + Octadecanoate (n-C18:0)  (cytosol)
   Genes: WP_033520517.1

20. Fatty-acid-CoA ligase (octadecenoate transport via vectoral Co-A coupling)
   ATP [cytosol] + CoA [cytosol] + H+ [periplasm] + Octadecenoate (n-C18:1) [periplasm] → AMP [cytosol] + H+ [cytosol] + Octadecenoyl-CoA (n-C18:1CoA) [cytosol] + Diphosphate [cytosol]

21. Fatty-acid-CoA thioesterase (octadecenoate)
   H2O + Octadecenoyl-CoA (n-C18:1CoA) → CoA + H+ + Octadecenoate (n-C18:1)  (cytosol)
   Genes: WP_033520517.1

22. Glucosamine-1-phosphate N-acetyltransferase, EC 2.3.1.157
   Acetyl-CoA + D-Glucosamine 1-phosphate → N-Acetyl-D-glucosamine 1-phosphate + CoA + H+  (cytosol)
   Genes: WP_033520196.1

23. UDP-N-acetylglucosamine diphosphorylase, EC 2.7.7.23
   N-Acetyl-D-glucosamine 1-phosphate + H+ + UTP → Diphosphate + UDP-N-acetyl-D-glucosamine  (cytosol)
   Genes: WP_033520196.1

24. UDP-N-acetylglucosamine 1-carboxyvinyltransferase, EC 2.5.1.7
   Phosphoenolpyruvate + UDP-N-acetyl-D-glucosamine → Phosphate + UDP-N-acetyl-3-O-(1-carboxyvinyl)-D-glucosamine  (cytosol)
   Genes: WP_044098157.1

25. UDP-N-acetylenolpyruvoylglucosamine reductase, EC 1.3.1.98
   H+ + NADPH + UDP-N-acetyl-3-O-(1-carboxyvinyl)-D-glucosamine → NADP+ + UDP-N-acetylmuramate  (cytosol)
   Genes: WP_081930432.1

26. UDP-N-acetylmuramoyl-L-alanine synthetase, EC 6.3.2.8
   L-Alanine + ATP + UDP-N-acetylmuramate → ADP + H+ + Phosphate + UDP-N-acetylmuramoyl-L-alanine  (cytosol)
   Genes: WP_044098112.1

27. UDP-N-acetylmuramoyl-L-alanyl-D-glutamate synthetase, EC 6.3.2.9
   ATP + D-Glutamate + UDP-N-acetylmuramoyl-L-alanine → ADP + H+ + Phosphate + UDP-N-acetylmuramoyl-L-alanyl-D-glutamate  (cytosol)
   Genes: WP_044098113.1

28. UDP-N-acetylmuramoyl-L-alanyl-D-glutamyl-meso-2,6-diaminopimelate synthetase, EC 6.3.2.13
   Meso-2,6-Diaminoheptanedioate + ATP + UDP-N-acetylmuramoyl-L-alanyl-D-glutamate → ADP + H+ + Phosphate + UDP-N-acetylmuramoyl-L-alanyl-D-gamma-glutamyl-meso-2,6-diaminopimelate  (cytosol)
   Genes: WP_033521295.1 or WP_081930412.1

29. Alpha-D-glucose cytidylyltransferase, EC 2.7.7.33
   CTP + D-Glucose 1-phosphate + H+ ⇌ Diphosphate + CDP-glucose  (cytosol)

30. CDP glucose 4 6 dehydratase, EC 4.2.1.45
   CDP-glucose → H2O + CDP-4-dehydro-6-deoxy-D-glucose  (cytosol)

31. CDP 4 dehydro 6 deoxyglucose reductase
   H+ + NADH + CDP-4-dehydro-6-deoxy-D-glucose → H2O + NAD+ + CDP-4-dehydro-3-6-dideoxy-D-glucose  (cytosol)

32. CDP abequose synthase
   H+ + NADH + CDP-4-dehydro-3-6-dideoxy-D-glucose → NAD+ + CDP-abequose  (cytosol)

33. Glucose-1-phosphate thymidylyltransferase, EC 2.7.7.24
   DTTP + D-Glucose 1-phosphate + H+ → DTDPglucose + Diphosphate  (cytosol)
   Genes: WP_033521452.1

34. DTDPglucose 4,6-dehydratase, EC 4.2.1.46
   DTDPglucose → DTDP-4-dehydro-6-deoxy-D-glucose + H2O  (cytosol)
   Genes: WP_033521453.1 or WP_033521496.1

35. DTDP-4-dehydrorhamnose 3,5-epimerase, EC 5.1.3.13
   DTDP-4-dehydro-6-deoxy-D-glucose → DTDP-4-dehydro-6-deoxy-L-mannose  (cytosol)

36. DTDP-4-dehydrorhamnose reductase, EC 1.1.1.133
   DTDP-4-dehydro-6-deoxy-L-mannose + H+ + NADPH → DTDP-L-rhamnose + NADP+  (cytosol)

37. UTP-glucose-1-phosphate uridylyltransferase (irreversible), EC 2.7.7.9
   D-Glucose 1-phosphate + H+ + UTP → Diphosphate + UDPglucose  (cytosol)
   Genes: WP_044098040.1

38. Glutamine-fructose-6-phosphate transaminase, EC 2.6.1.16
   D-Fructose 6-phosphate + L-Glutamine → D-Glucosamine 6-phosphate + L-Glutamate  (cytosol)
   Genes: WP_033520440.1

39. Phosphoglucosamine mutase, EC 5.4.2.10
   D-Glucosamine 1-phosphate ⇌ D-Glucosamine 6-phosphate  (cytosol)
   Genes: WP_033520821.1 or WP_033520892.1

40. Glutamate racemase, EC 5.1.1.3
   D-Glutamate ⇌ L-Glutamate  (cytosol)
   Genes: WP_033521399.1

41. Mannose-1-phosphate guanylyltransferase (GDP), EC 2.7.7.22
   GDP + H+ + D-Mannose 1-phosphate → GDP-D-mannose + Phosphate  (cytosol)

42. Myo-inositol 1-phosphatase, EC 3.1.3.25
   H2O + 1D-myo-Inositol 1-phosphate → Myo-Inositol + Phosphate  (cytosol)

43. O-antigen Acetyl-Transferase
   Acetyl-CoA + Undecaprenyl diphosphate galactose-rhamnose-mannose-abequose → CoA + Undecaprenyl diphosphate galactose-rhamnose-mannose-abequose-acetyl  (cytosol)

44. Undecaprenyl-diphosphatase
   H2O + Undecaprenyl diphosphate → H+ + Phosphate + Undecaprenyl phosphate  (cytosol)
   Genes: WP_044097981.1

Genes: WP_033521435.1, WP_081930337.1, WP_033520517.1, WP_033520196.1, WP_033521452.1, WP_044098040.1, WP_033520440.1, WP_033521399.1, WP_081930428.1, WP_033521318.1, WP_033520821.1, WP_033520892.1, WP_033521453.1, WP_033521496.1, WP_033521295.1, WP_081930412.1, WP_074428478.1, WP_044098157.1, WP_033521317.1, WP_044098113.1, WP_044098112.1, WP_081930432.1, WP_044097981.1, WP_081930356.1